Arginine biosynthesis - Neoehrlichia mikurensis
KEGG pathway nmik00220
Organism: Neoehrlichia mikurensis (Prokaryotes > Bacteria > Alphaproteobacteria > Neoehrlichia)
Genes are placed on KEGG's reference pathway by orthology. The organism may not use every step.
Class: Metabolism > Amino acid metabolism

## Ornithine biosynthesis, glutamate => ornithine (module M00028, complete in this genome)
1) L-Glutamate => N-Acetyl-L-glutamate. Acetyl-CoA + L-Glutamate <=> CoA + N-Acetyl-L-glutamate (R00259, EC 2.3.1.1). Catalysed by glutamate N-acetyltransferase / amino-acid N-acetyltransferase: argJ (LUA81_04350).
2) N-Acetyl-L-glutamate => N-Acetyl-L-glutamate 5-phosphate. ATP + N-Acetyl-L-glutamate <=> ADP + N-Acetyl-L-glutamate 5-phosphate (R02649, EC 2.7.2.8). Catalysed by acetylglutamate kinase: argB (LUA81_04775).
3) N-Acetyl-L-glutamate 5-phosphate => N-Acetyl-L-glutamate 5-semialdehyde. N-Acetyl-L-glutamate 5-semialdehyde + Orthophosphate + NADP+ <=> N-Acetyl-L-glutamate 5-phosphate + NADPH + H+ (R03443, EC 1.2.1.38). Catalysed by N-acetyl-gamma-glutamyl-phosphate reductase: argC (LUA81_01295).
4) N-Acetyl-L-glutamate 5-semialdehyde => N-Acetylornithine. N-Acetylornithine + 2-Oxoglutarate <=> N-Acetyl-L-glutamate 5-semialdehyde + L-Glutamate (R02283, EC 2.6.1.11). Catalysed by acetylornithine/N-succinyldiaminopimelate aminotransferase: LUA81_03215.
5) N-Acetylornithine <=> L-Ornithine. N-Acetylornithine + L-Glutamate <=> L-Ornithine + N-Acetyl-L-glutamate (R02282, EC 2.3.1.35). Catalysed by glutamate N-acetyltransferase / amino-acid N-acetyltransferase: argJ.

## Arginine biosynthesis, ornithine => arginine (module M00844, complete in this genome)
1) Carbamoyl phosphate + L-Ornithine => L-Citrulline. Carbamoyl phosphate + L-Ornithine <=> Orthophosphate + L-Citrulline (R01398, EC 2.1.3.3). Catalysed by ornithine carbamoyltransferase: argF (LUA81_02200).
2) L-Citrulline + L-Aspartate => N-(L-Arginino)succinate. ATP + L-Citrulline + L-Aspartate <=> AMP + Diphosphate + N-(L-Arginino)succinate (R01954, EC 6.3.4.5). Catalysed by argininosuccinate synthase: LUA81_04315.
3) N-(L-Arginino)succinate => L-Arginine + Fumarate. N-(L-Arginino)succinate <=> Fumarate + L-Arginine (R01086, EC 4.3.2.1). Catalysed by argininosuccinate lyase: argH (LUA81_03025).

## Ornithine-ammonia cycle (module M00978, partly present)
1) Ammonia => L-Glutamine. ATP + L-Glutamate + Ammonia <=> ADP + Orthophosphate + L-Glutamine (R00253, EC 6.3.1.2). Catalysed by glutamine synthetase: glnA (LUA81_02245), LUA81_02825.
2) L-Glutamine => Carbamoyl phosphate. 2 ATP + L-Glutamine + HCO3- + H2O <=> 2 ADP + Orthophosphate + L-Glutamate + Carbamoyl phosphate (R00575, EC 6.3.5.5). Catalysed by carbamoyl-phosphate synthase large subunit: carB (LUA81_00610); carbamoyl-phosphate synthase small subunit: carA (LUA81_00045).
3) Carbamoyl phosphate => L-Citrulline. Reaction R01398 (argF), as in step 1 of module M00844.
4) L-Citrulline => N-(L-Arginino)succinate. Reaction R01954 (LUA81_04315), as in step 2 of module M00844.
5) N-(L-Arginino)succinate => L-Arginine. Reaction R01086 (argH), as in step 3 of module M00844.
6) L-Arginine => CO2 + Ammonia. Reaction R13308. No gene is listed for this step.

## Further reactions
  L-Glutamate <=> Ammonia. L-Glutamate + NAD+ + H2O <=> 2-Oxoglutarate + Ammonia + NADH + H+ (R00243, EC 1.4.1.2). Catalysed by glutamate dehydrogenase: LUA81_03700.
  L-Glutamine => Ammonia. L-Glutamine + H2O <=> L-Glutamate + Ammonia (R00256, EC 3.5.1.2, 6.3.5.5). Catalysed by carbamoyl-phosphate synthase large subunit: carB; carbamoyl-phosphate synthase small subunit: carA; phosphoribosylformylglycinamidine synthase subunit PurQ / glutaminase: LUA81_00700.
  2-Oxoglutarate => L-Glutamate. L-Aspartate + 2-Oxoglutarate <=> Oxaloacetate + L-Glutamate (R00355, EC 2.6.1.1). Catalysed by aspartate aminotransferase: LUA81_03900.

## Compounds on the reference map, across all species
CO2; Ammonia; L-Glutamate; 2-Oxoglutarate; L-Aspartate; L-Arginine; L-Glutamine; L-Ornithine; Urea; Fumarate; Carbamoyl phosphate; HCO3-; L-Citrulline; N-Acetylornithine; N-Acetyl-L-glutamate; Urea-1-carboxylate; N-Acetyl-L-glutamate 5-semialdehyde; N-(L-Arginino)succinate; N-Acetyl-L-glutamate 5-phosphate; N-Acetyl-L-citrulline; LysW-L-glutamate; LysW-L-glutamyl 5-phosphate; LysW-L-glutamate 5-semialdehyde; LysW-L-ornithine

## Modules complete in this genome
  Ornithine biosynthesis, glutamate => ornithine (M00028)
  Arginine biosynthesis, ornithine => arginine (M00844)

## Related pathways
  Citrate cycle (TCA cycle); Pyrimidine metabolism; Alanine, aspartate and glutamate metabolism; Arginine and proline metabolism; D-Amino acid metabolism; Nitrogen metabolism
